# Mycolic acid biosynthesis - Stigmatella aurantiaca
KEGG pathway sur00074
Organism: Stigmatella aurantiaca (Prokaryotes > Bacteria > Myxococcota > Stigmatella)
Genes are placed on KEGG's reference pathway by orthology. The organism may not use every step.
Class: Metabolism > Lipid metabolism

[Reactions]
Malonyl-CoA + Acyl-carrier protein => Malonyl-[acyl-carrier protein]. Malonyl-CoA + Acyl-carrier protein <=> CoA + Malonyl-[acyl-carrier protein] (R01626, EC 2.3.1.39). Catalysed by [acyl-carrier-protein] S-malonyltransferase: STAUR_1573, fabD (STAUR_5621).
Long-chain trans-2-enoyl-[acyl-carrier protein] => Long-chain acyl-[acyl-carrier protein]. Long-chain acyl-[acyl-carrier protein] + NAD+ <=> Long-chain trans-2-enoyl-[acyl-carrier protein] + NADH + H+ (R13261, EC 1.3.1.118). Catalysed by meromycolic acid enoyl-[acyl-carrier protein] reductase: STAUR_6711.
Very-long-chain trans-2-enoyl-[acyl-carrier protein] => Very-long-chain acyl-[acyl-carrier protein]. Very-long-chain acyl-[acyl-carrier protein] + NAD+ <=> Very-long-chain trans-2-enoyl-[acyl-carrier protein] + NADH + H+ (R13265, EC 1.3.1.118). Catalysed by meromycolic acid enoyl-[acyl-carrier protein] reductase: STAUR_6711.
Ultra-long-chain mono-unsaturated trans-2-enoyl-[acyl-carrier protein] => Ultra-long-chain mono-unsaturated acyl-[acyl-carrier protein]. Ultra-long-chain mono-unsaturated acyl-[acyl-carrier protein] + NAD+ <=> Ultra-long-chain mono-unsaturated trans-2-enoyl-[acyl-carrier protein] + NADH + H+ (R13269, EC 1.3.1.118). Catalysed by meromycolic acid enoyl-[acyl-carrier protein] reductase: STAUR_6711.
Ultra-long-chain di-unsaturated trans-2-enoyl-[acyl-carrier protein] => Ultra-long-chain di-unsaturated acyl-[acyl-carrier protein]. Ultra-long-chain di-unsaturated acyl-[acyl-carrier protein] + NAD+ <=> Ultra-long-chain di-unsaturated trans-2-enoyl-[acyl-carrier protein] + NADH + H+ (R13273, EC 1.3.1.118). Catalysed by meromycolic acid enoyl-[acyl-carrier protein] reductase: STAUR_6711.
Apo-[acyl-carrier protein] => Acyl-carrier protein. CoA + Apo-[acyl-carrier protein] <=> Adenosine 3',5'-bisphosphate + Acyl-carrier protein (R01625, EC 2.7.8.7). Catalysed by holo-[acyl-carrier protein] synthase: acpS (STAUR_4731).

[Other genes on the map]
acp (STAUR_1257): Acyl carrier protein [K02078]
STAUR_2761: Coronafacic acid synthetase, acyl carrier protein [K02078]
acpP (STAUR_5619): Acyl carrier protein [K02078]
STAUR_8026: conserved uncharacterized protein [K02078]
